A6ISC6
Organism: Rattus norvegicus (translated from human by orthology)
Evidence: text mining, prediction, high-throughput screens or automatic expansion of pathway diagrams; not curated as such by hand
Identifier: A6ISC6

Text-mined or predicted regulation:
1. Transcription factors without a cited paper, each regulates transcription of A6ISC6: A0A8I5ZMQ8, A6IHU9, Egr1, Ets1, Hnf4a, Tfap2c [PAZAR, DoRothEA confidence D]